Protein homeostasis > ubiquitin-proteasome system > ubiquitin-fold protein deconjugation > RUB deconjugation > COP9 signalosome complex > component CSN5
Avicennia marina, MapMan bin assignment (PLAZA 5.0)

Identifier: 19.2.3.3.1.5
Parent bin: Protein homeostasis > ubiquitin-proteasome system > ubiquitin-fold protein deconjugation > RUB deconjugation > COP9 signalosome complex

Genes assigned to this bin (1):
- MSTRG.13941
